Tetrahydrofolylpolyglutamate biosynthesis in Lodderomyces orthopsilosis Co 90-125

Class: Cofactor biosynthesis. Proteins placed by automatic annotation (unreviewed entries).

Member: tetrahydrofolate synthase (EC 6.3.2.17). Genes: CORT_0A12040 (H8WYV7)
  (6S)-5,6,7,8-tetrahydrofolyl-(gamma-L-Glu)(n) + L-glutamate + ATP = (6S)-5,6,7,8-tetrahydrofolyl-(gamma-L-Glu)(n+1) + ADP + phosphate + H(+) [RHEA:10580]
Member: dihydrofolate synthase (EC 6.3.2.12). Genes: CORT_0H00520 (H8XBI1)
  7,8-dihydropteroate + L-glutamate + ATP = 7,8-dihydrofolate + ADP + phosphate + H(+) [RHEA:23584]
